Myo-inositol biosynthesis in Carpediemonas membranifera

Class: Polyol metabolism. Proteins placed by automatic annotation (unreviewed entries).

Sub-pathway: myo-inositol from D-glucose 6-phosphate
Step 1 of 2: inositol-3-phosphate synthase (EC 5.5.1.4). Genes: J8273_4855 (A0A8J6ASZ3), J8273_0898 (A0A8J6AYV6), J8273_8252 (A0A8J6B096), J8273_1334 (A0A8J6EBE5)
  D-glucose 6-phosphate = 1D-myo-inositol 3-phosphate [RHEA:10716]
